# Protein homeostasis > protein quality control > Hsp60 chaperone system > Hsp60-co-chaperone (Hsp10)

Organism: Gossypium hirsutum
Source: MapMan bin assignment (PLAZA 5.0)

Genes assigned to this bin (7):
Gohir.A08G008800, Gohir.A08G140700, Gohir.A09G108200, Gohir.D07G176200, Gohir.D08G018800, Gohir.D08G161700, Gohir.D09G105500

Identifier: 19.1.7.3
Parent bin: Protein homeostasis > protein quality control > Hsp60 chaperone system
